Carbon fixation in photosynthetic organisms - Pontimonas salivibrio
KEGG pathway psai00710
Organism: Pontimonas salivibrio (Prokaryotes > Bacteria > Actinomycetota > Pontimonas)
The steps and any description are KEGG's general ones. This genome's genes are matched to them by orthology.
Only part of this genome's gene assignments is listed here.
Class: Metabolism > Energy metabolism

[Reactions]
  D-Glyceraldehyde 3-phosphate <=> Glycerone phosphate (R01015, EC 5.3.1.1). Catalysed by triosephosphate isomerase (TIM): C3B54_111057.
  D-Fructose 1,6-bisphosphate => D-Fructose 6-phosphate. D-Fructose 1,6-bisphosphate + H2O <=> D-Fructose 6-phosphate + Orthophosphate (R00762, EC 3.1.3.11). Catalysed by fructose-1,6-bisphosphatase II: C3B54_11537.
  D-Ribose 5-phosphate <=> D-Ribulose 5-phosphate (R01056, EC 5.3.1.6). Catalysed by ribose 5-phosphate isomerase B: C3B54_11737.
